Chlamydomonas reinhardtii: enzymatic reactions outside pathways, EC 3.3

Source: ChlamyCyc

Reactions:
- leukotriene A4 + H2O => leukotriene B4 (EC 3.3.2.6; LEUKOTRIENE-A4-HYDROLASE-RXN)
   enzyme: leukotriene A-4 hydrolase, encoded by Cre13.g585900; evidence: computational
- an epoxide + H2O => a glycol (EC 3.3.2.10; 3.3.2.10-RXN)
   enzyme: Soluble epoxide hydrolase, encoded by Cre16.g673553, Cre03.g153400, Cre12.g540550, Cre01.g010550; evidence: computational
